Exchange and demand reactions in Flavobacterium psychrophilum JIP02 86
Subsystem of EMBL GEMs Flavobacterium psychrophilum JIP02 86, a genome-scale metabolic model of Flavobacterium psychrophilum JIP02 86. It holds 124 reactions.

Boundary reactions, extracellular space, both ways: D-Glucose; H2O; H+; L-Leucine; L-alanine-D-glutamate-meso-2,6-diaminoheptanedioate; 4-Hydroxybenzoate; Chloride; 4-Aminobutanoate; Acetaldehyde; Acetate; N-Acetylmuramate; Phosphate; Adenosine; Inosine; Ammonium; L-Malate; L-Asparagine; L-Cysteine; D-Alanine; L-Glutamine; L-Threonine; L-Arginine; Allantoin; N-Acetyl-D-glucosamine(anhydrous)N-Acetylmuramic acid; D Arabinose; Fe3+; L-Lysine; Ornithine; Arsenite; Arsenate; Potassium; Methanol; Butyrate (n-C4:0); Benzoate; Calcium; Citrate; Magnesium; Mn2+; Co2+; Zinc; Succinate; CO2; Cu2+; O2; L-Glutamate; Cytidine; Deoxyadenosine; Deoxyinosine; Deoxycytidine; Deoxyguanosine; D-Lactate; Deoxyuridine; D-Galacturonate; Ethanol; H2; Fe2+; Enterochelin; Fe-enterobactin; D-Fructuronate; Fumarate; D-Glucose 1-phosphate; Sn-Glycero-3-phosphoethanolamine; D-Galactose; Galactomannan(n=4 repeat units mannose, alpha-1,4 man); Galactomannan (n=600 repeat units mannose, alpha-1,4 man); Galactomannan(n=6 repeat units mannose, alpha-1,4 man); Galactitol; Reduced glutathione; D-Glucuronate; D-Glutamate; Glycerol 3-phosphate; D-Glyceraldehyde; Glycerol; Guanosine; Oxidized glutathione; Hydrogen peroxide; Guanine; Carbonic acid; Hydrogen sulfide; Protoheme; 4-Hydroxyphenylacetate; Hypoxanthine; Isobutyrate; L-Isoleucine; KDO(2)-lipid IV(A); L-alanine-L-glutamate; D-Mannose 1-phosphate; L Methionine S oxide; Undecaprenyl diphosphate; NMN; Nitrite; N Ribosylnicotinamide C11H15N2O5; Nitrate; Nitric oxide; Uridine; Undecaprenyl diphosphate galactose-rhamnose-mannose-abequose-acetyl; Phenylacetic acid; Phthiocerol dimycocerosate A (Mtb); Propanal; Propionate (n-C3:0); Putrescine; Pyridoxine; Pyruvate; Sulfate; Raffinose; Ribitol; Spermidine; Salmochelin-S2-Fe-III; Salmochelin-S4-Fe-III; Salmochelin-S4; Salmochelin-SX; Sulfite; Sulfur; Sucrose; D-tartrate; Thymidine; Toluene; Trehalose; Undecaprenyl phosphate; Xanthine; Xanthosine.
Boundary reactions, cytosol, leaves the system: P-Cresol; 5'-deoxyribose; Lipoate (protein bound).